Organism: Miscanthus sinensis
Source: MapMan bin assignment (PLAZA 5.0)

Chromatin condensation (19):
Misin05G354100, Misin18G241200, Misin04G302000, Misin17G027400, MisinT426700, Misin16G187400, Misin06G155700, Misin06G361500, Misin03G279600, Misin17G027500, Misin14G117600, Misin17G187500, Misin18G111600, Misin02G144300, Misin17G027800, Misin12G176200, MisinT110300, Misin15G140200, Misin05G162900

Chromosome segregation (42):
Misin13G156300, Misin01G024100, Misin14G165800, Misin06G193700, Misin19G217500, Misin06G142700, Misin07G248700, Misin18G226000, Misin07G249300, Misin02G288000, Misin08G311100, Misin17G183000, Misin04G219000, Misin03G275900, Misin12G254200, Misin06G197700, Misin05G151700, Misin04G296200, MisinT034200, Misin19G076100, Misin15G069500, Misin05G204700, Misin13G155800, Misin16G023600, Misin01G380800,
Misin16G007900, Misin01G009900, Misin11G243500, Misin03G273200, Misin16G020800, Misin07G526400, Misin03G191900, Misin18G222000, Misin19G217800, Misin17G061400, MisinT004800, Misin16G063300, Misin05G190900, Misin17G020000, Misin11G265700, Misin02G016400, Misin11G092100

Metaphase to anaphase transition (41):
Misin01G001900, Misin01G376600, Misin01G421900, Misin01G504400, Misin02G372000, Misin02G496500, Misin05G106800, Misin05G121700, Misin05G125900, Misin05G359900, Misin06G105900, Misin06G357300, Misin07G254600, Misin07G339900, Misin07G388500, Misin07G388600, Misin07G435300, Misin07G456600, Misin07G517100, Misin07G517500, Misin08G115000, Misin08G185400, Misin08G185600, Misin08G224500, Misin08G252300,
Misin09G013000, Misin11G110800, Misin11G175600, Misin12G119500, Misin15G097400, Misin16G033800, Misin16G110000, Misin16G218800, Misin17G047200, Misin17G222700, Misin18G254900, Misin19G236600, MisinT004700, MisinT034400, MisinT462400, MisinT571800

Sister chromatid separation (67):
Misin01G063900, Misin01G113000, Misin01G193600, Misin01G209100, Misin01G279700, Misin01G408400, Misin02G061900, Misin02G100400, Misin02G183100, Misin02G201500, Misin02G399800, Misin03G086200, Misin03G273400, Misin04G013000, Misin04G013100, Misin04G082400, Misin04G297100, Misin05G350000, Misin05G357100, Misin05G366200, Misin06G338400, Misin06G344400, Misin06G358600, Misin07G053000, Misin07G075000,
Misin07G095400, Misin07G278700, Misin07G278900, Misin07G404500, Misin07G505900, Misin08G053600, Misin08G076500, Misin08G095300, Misin08G198200, Misin08G295500, Misin09G006300, Misin09G095400, Misin10G007300, Misin10G081600, Misin11G032000, Misin11G121500, Misin11G130300, Misin11G132300, Misin12G126500, Misin12G137600, Misin12G139300, Misin13G074900, Misin13G075100, Misin14G025000, Misin15G014800,
Misin15G017500, Misin16G245300, Misin16G256900, Misin17G255600, Misin17G260800, Misin18G016100, Misin18G032900, Misin18G144900, Misin18G223100, Misin19G031300, Misin19G125700, Misin19G216400, MisinT206700, MisinT260300, MisinT423500, MisinT517800, MisinT569600

Meiotic recombination (144):
Misin08G101800, Misin08G291000, Misin03G129400, Misin15G033500, Misin02G465200, Misin07G039000, Misin07G009900, Misin07G417000, MisinT341600, Misin02G431300, Misin07G060900, Misin18G186100, Misin06G136100, Misin18G141300, Misin15G001800, Misin14G054800, Misin03G233900, Misin11G051500, Misin06G404400, Misin01G012200, Misin08G139200, Misin11G117100, Misin02G187100, Misin05G394500, Misin17G189100,
Misin03G012600, Misin07G555700, Misin07G267400, Misin06G170600, Misin14G014300, MisinT293500, Misin04G240200, Misin19G183000, Misin08G211700, MisinT085800, Misin16G256700, Misin19G157100, Misin07G510100, Misin07G366700, Misin08G062900, Misin07G374600, Misin12G249600, Misin02G511000, Misin11G057900, Misin11G114600, Misin08G032300, Misin03G306700, Misin05G146200, MisinT334500, Misin12G125800,
MisinT251900, Misin14G135200, Misin01G110500, Misin01G194600, Misin18G180300, MisinT487800, Misin19G247900, Misin08G007000, Misin19G229500, Misin17G261000, Misin15G180200, Misin06G016500, Misin12G057800, Misin11G236200, Misin08G201400, Misin18G280900, Misin07G407800, Misin04G261900, Misin07G198400, Misin13G151500, Misin08G140400, Misin08G068900, Misin07G424800, MisinT151200, Misin12G101300,
Misin02G124200, Misin03G244500, Misin14G168500, Misin01G437800, Misin14G134300, Misin12G119900, Misin08G169400, Misin11G116500, Misin06G404300, Misin04G272300, Misin04G030900, MisinT483700, Misin16G007300, Misin19G059000, Misin15G038100, Misin18G064500, Misin03G330800, Misin04G353900, Misin13G043300, Misin07G105900, Misin01G514000, Misin07G375900, Misin08G038100, Misin02G478000, Misin19G277600,
Misin02G512900, Misin05G394600, Misin07G033900, Misin04G096800, Misin18G063800, Misin05G026200, Misin18G243700, Misin08G139100, Misin19G217400, Misin12G101200, Misin18G182500, MisinT029800, Misin03G218800, MisinT552000, Misin12G101400, Misin05G114800, Misin07G168200, MisinT499600, Misin12G125600, Misin12G000300, Misin18G081300, Misin04G048800, Misin02G091600, Misin16G189100, Misin03G257900,
Misin08G099900, Misin12G241000, Misin02G096600, Misin10G048400, Misin01G471000, Misin14G018800, Misin19G023700, Misin15G024700, Misin18G257500, Misin06G353800, Misin06G089300, Misin12G062000, Misin02G114100, Misin16G007200, Misin04G252100, Misin01G484500, Misin03G264000, Misin09G051200, Misin13G029100

MapMan bin: Cell cycle organisation > mitosis and meiosis
Identifier: 13.3
Parent bin: Cell cycle organisation
Child terms with annotated genes: Cell cycle organisation > mitosis and meiosis > chromatin condensation (19); Cell cycle organisation > mitosis and meiosis > chromosome segregation (42); Cell cycle organisation > mitosis and meiosis > metaphase to anaphase transition (41); Cell cycle organisation > mitosis and meiosis > sister chromatid separation (67); Cell cycle organisation > mitosis and meiosis > meiotic recombination (144)
